A KEGG organism pathway
Organism: Saccharomyces cerevisiae (budding yeast) (Eukaryotes > Fungi > Ascomycetes > Saccharomycetes)

## Reaction sequence 1
1) Glycine => 5-Aminolevulinate. Succinyl-CoA + Glycine <=> 5-Aminolevulinate + CoA + CO2 (R00830, EC 2.3.1.37). Catalysed by 5-aminolevulinate synthase: HEM1 (YDR232W).
2) 5-Aminolevulinate => Porphobilinogen. 2 5-Aminolevulinate <=> Porphobilinogen + 2 H2O (R00036, EC 4.2.1.24). Catalysed by porphobilinogen synthase: HEM2 (YGL040C).
3) Porphobilinogen => Hydroxymethylbilane. 4 Porphobilinogen + H2O <=> Hydroxymethylbilane + 4 Ammonia (R00084, EC 2.5.1.61). Catalysed by hydroxymethylbilane synthase: HEM3 (YDL205C).
4) Hydroxymethylbilane => Uroporphyrinogen III. Hydroxymethylbilane <=> Uroporphyrinogen III + H2O (R03165, EC 4.2.1.75). Catalysed by uroporphyrinogen-III synthase: HEM4 (YOR278W).
5) Uroporphyrinogen III => Coproporphyrinogen III. Uroporphyrinogen III <=> Coproporphyrinogen III + 4 CO2 (R03197, EC 4.1.1.37). Catalysed by uroporphyrinogen decarboxylase: HEM12 (YDR047W).
6) Coproporphyrinogen III => Protoporphyrinogen IX. Coproporphyrinogen III + Oxygen <=> Protoporphyrinogen IX + 2 CO2 + 2 H2O (R03220, EC 1.3.3.3). Catalysed by coproporphyrinogen III oxidase: HEM13 (YDR044W).
7) Protoporphyrinogen IX => Protoporphyrin. Protoporphyrinogen IX + 3 Oxygen <=> Protoporphyrin + 3 Hydrogen peroxide (R03222, EC 1.3.3.4). Catalysed by protoporphyrinogen/coproporphyrinogen III oxidase: HEM14 (YER014W).
8) Protoporphyrin => Heme. Protoporphyrin + Fe2+ <=> Heme + 2 H+ (R00310, EC 4.98.1.1). Catalysed by protoporphyrin/coproporphyrin ferrochelatase: HEM15 (YOR176W).

## Reaction sequence 2 (genes listed for only part of it)
1) L-Glutamyl-tRNA(Glu) => (S)-4-Amino-5-oxopentanoate. Reaction R04109. No gene is listed for this step.
2) (S)-4-Amino-5-oxopentanoate => 5-Aminolevulinate. Reaction R02272. No gene is listed for this step.
3) 5-Aminolevulinate => Porphobilinogen. Reaction R00036 (HEM2), as in step 2 of reaction sequence 1.
4) Porphobilinogen => Hydroxymethylbilane. Reaction R00084 (HEM3), as in step 3 of reaction sequence 1.
5) Hydroxymethylbilane => Uroporphyrinogen III. Reaction R03165 (HEM4), as in step 4 of reaction sequence 1.
6) Uroporphyrinogen III => Precorrin 2. 2 S-Adenosyl-L-methionine + Uroporphyrinogen III <=> 2 S-Adenosyl-L-homocysteine + Precorrin 2 (R03194, EC 2.1.1.107). Catalysed by uroporphyrin-III C-methyltransferase: MET1 (YKR069W).
7) Precorrin 2 => Sirohydrochlorin. Precorrin 2 + NAD+ <=> Sirohydrochlorin + NADH + H+ (R03947, EC 1.3.1.76). Catalysed by precorrin-2 dehydrogenase / sirohydrochlorin ferrochelatase: MET8 (YBR213W).
8) Sirohydrochlorin => Siroheme. Siroheme + 2 H+ <=> Fe2+ + Sirohydrochlorin (R02864, EC 4.99.1.4). Catalysed by precorrin-2 dehydrogenase / sirohydrochlorin ferrochelatase: MET8.

## Reaction sequence 3 (genes listed for only part of it)
1) L-Glutamyl-tRNA(Glu) => (S)-4-Amino-5-oxopentanoate. Reaction R04109. No gene is listed for this step.
2) (S)-4-Amino-5-oxopentanoate => 5-Aminolevulinate. Reaction R02272. No gene is listed for this step.
3) 5-Aminolevulinate => Porphobilinogen. Reaction R00036 (HEM2), as in step 2 of reaction sequence 1.
4) Porphobilinogen => Hydroxymethylbilane. Reaction R00084 (HEM3), as in step 3 of reaction sequence 1.
5) Hydroxymethylbilane => Uroporphyrinogen III. Reaction R03165 (HEM4), as in step 4 of reaction sequence 1.
6) Uroporphyrinogen III => Coproporphyrinogen III. Reaction R03197 (HEM12), as in step 5 of reaction sequence 1.
7) Coproporphyrinogen III => Coproporphyrin III. Coproporphyrinogen III + 3 Oxygen <=> Coproporphyrin III + 3 Hydrogen peroxide (R04178, EC 1.3.3.15). Catalysed by protoporphyrinogen/coproporphyrinogen III oxidase: HEM14.
8) Coproporphyrin III => Fe-coproporphyrin III. Fe-coproporphyrin III + 2 H+ <=> Coproporphyrin III + Fe2+ (R11329, EC 4.99.1.9). Catalysed by protoporphyrin/coproporphyrin ferrochelatase: HEM15.
9) Fe-coproporphyrin III => Heme. Reaction R11522. No gene is listed for this step.

## Further reactions
L-Glutamate => L-Glutamyl-tRNA(Glu). tRNA(Glu) + L-Glutamate + ATP <=> L-Glutamyl-tRNA(Glu) + Diphosphate + AMP (R05578, EC 6.1.1.17). Catalysed by glutamyl-tRNA synthetase: GUS1 (YGL245W), MSE1 (YOL033W).
Uroporphyrinogen I => Coproporphyrinogen I. Uroporphyrinogen I <=> Coproporphyrinogen I + 4 CO2 (R04972, EC 4.1.1.37). Catalysed by uroporphyrinogen decarboxylase: HEM12.
Fe2+ => Fe3+. Oxygen + 4 Fe2+ + 4 H+ <=> 4 Fe3+ + 2 H2O (R00078, EC 1.16.3.1). Catalysed by frataxin: YFH1 (YDL120W).
Heme => Cytochrome c. Cytochrome c <=> Apocytochrome c + Heme (R02480, EC 4.4.1.17). Catalysed by cytochrome c heme-lyase: CYC3 (YAL039C), CYT2 (YKL087C).
Heme => Heme O. Heme + H2O + trans,trans-Farnesyl diphosphate <=> Heme O + Diphosphate (R07411, EC 2.5.1.141). Catalysed by heme o synthase: COX10 (YPL172C).
Heme O => Heme A. Heme O + H2O + 2 Acceptor <=> Heme A + 2 Reduced acceptor (R07412, EC 1.17.99.9). Catalysed by heme a synthase: COX15 (YER141W).

## Compounds on the reference map, across all species
L-Glutamate; Heme; Glycine; L-Threonine; Cobamide coenzyme; 5-Aminolevulinate; Bilirubin; Biliverdin; Cytochrome c; Cob(II)alamin; Siroheme; Cob(I)alamin; Porphobilinogen; Aquacob(III)alamin; Hydroxymethylbilane; Uroporphyrinogen III; Protoporphyrinogen IX; Hemoglobin; Chlorophyllide; Protoporphyrin; Precorrin 2; Uroporphyrin III; 4,5-Dioxopentanoate; Cyanocobalamin; Protochlorophyllide; L-Glutamyl-tRNA(Glu); Transferrin[Fe(II)]2; Dimethylbenzimidazole; Transferrin[Fe(III)]2; (R)-1-Aminopropan-2-ol; Coproporphyrinogen III; Aminoimidazole ribotide; Magnesium protoporphyrin; (S)-4-Amino-5-oxopentanoate; D-1-Aminopropan-2-ol O-phosphate; Magnesium protoporphyrin monomethyl ester; N1-(5-Phospho-alpha-D-ribosyl)-5,6-dimethylbenzimidazole; Chlorophyll a; Chlorophyll b; Uroporphyrinogen I; Uroporphyrin I; Coproporphyrinogen I; Coproporphyrin I; Coproporphyrin III; Precorrin 3A; Cobyrinate; Cobinamide; alpha-Ribazole; Coenzyme F430; Sirohydrochlorin; Apoferritin; Apotransferrin; Oxyhemoglobin; Myoglobin; Cytochrome a; Catalase; Peroxidase; (3Z)-Phycocyanobilin; Bilirubin beta-diglucuronide; L-Urobilinogen; I-Urobilinogen; D-Urobilinogen; L-Urobilin; Urobilin; D-Urobilin; Pheophytin a; Bacteriopheophytin; (3Z)-Phycoerythrobilin; (3Z)-Phytochromobilin; Precorrin 6Y; Precorrin 6X; Hydrogenobyrinate; Precorrin 3B; Precorrin 4; Precorrin 8X; Precorrin 5; Hydrogenobyrinate a,c diamide; Cob(II)yrinate a,c diamide; Cob(I)yrinate a,c diamide; Adenosyl cobyrinate a,c diamide; Adenosyl cobyrinate hexaamide; Adenosyl cobinamide; Adenosyl cobinamide phosphate; Adenosine-GDP-cobinamide; Bacteriochlorophyll a; Bacteriochlorophyll b; Cobalt-sirohydrochlorin; Cobalt-precorrin 4; Cobalt-precorrin 6; Cobalt-dihydro-precorrin 6; Cobalt-precorrin 8; 15,16-Dihydrobiliverdin; 13(1)-Hydroxy-magnesium-protoporphyrin IX 13-monomethyl ester; 13(1)-Oxo-magnesium-protoporphyrin IX 13-monomethyl ester; Divinylprotochlorophyllide; Divinyl chlorophyllide a; Divinylchlorophyll a; Zn-Bacteriochlorophyll a; L-Threonine O-3-phosphate; Fe2+; Fe3+; Heme A; Heme O; Cobalt-precorrin 5A; Cobalt-precorrin 5B; Cobalt-precorrin 7; 7(1)-Hydroxychlorophyllide a; Chlorophyllide b; Cobalt-factor III; Pheophorbide a; Red chlorophyll catabolite; Pyropheophorbide a; Primary fluorescent chlorophyll catabolite; 7(1)-Hydroxychlorophyll a; 3-Vinylbacteriochlorophyllide a; 3-Hydroxyethylbacteriochlorophyllide a; 3-Hydroxyethylchlorophyllide a; Bacteriochlorophyllide a; Bacteriochlorophyllide b; 8-Ethyl-12-methyl-3-vinylbacteriochlorophyllide d; Bacteriochlorophyllide d; Bacteriochlorophyllide c; Bacteriochlorophyll d; Bacteriochlorophyll c; Ferritin; 5-Oxo-delta-bilirubin; Geranylgeranyl bacteriochlorophyllide a; Fe-coproporphyrin III; 8,12-Diethyl-3-vinylbacteriochlorophyllide d; 12-Ethyl-8-propyl-3-vinylbacteriochlorophyllide d; 12-Ethyl-8-isobutyl-3-vinylbacteriochlorophyllide d; 8-Ethyl-12-methylbacteriochlorophyllide d; 8,12-Diethylbacteriochlorophyllide d; 12-Ethyl-8-propylbacteriochlorophyllide d; 12-Ethyl-8-isobutylbacteriochlorophyllide d; Geranylgeranyl bacteriochlorophyllide b; Nickel-sirohydrochlorin; Nickel-sirohydrochlorin a,c-diamide; 15,17(3)-Seco-F430-17(3)-acid; Bacteriochlorophyllide e; Biliverdin-IX-delta; Biliverdin-IX-beta; 5-Hydroxybenzimidazole; 12,18-Didecarboxysiroheme; Dihydro-heme d1; Heme d1; 5-Methoxybenzimidazole; 5-Methoxy-6-methylbenzimidazole

This pathway is Porphyrin metabolism - Saccharomyces cerevisiae (budding yeast).
KEGG pathway sce00860
Class: Metabolism > Metabolism of cofactors and vitamins

Porphyrins are a group of chemical compounds with the backbone ring structure consisting of four linked pyrrole units. Metal complexes of porphyrins, as well as those of corrinoids with the one-carbon shorter ring structure, play important biological roles. They include iron-containing heme, magnesium-containing chlorophyll, nickel-containing coenzyme F430 and cobalt-containing cobamide (such as vitamin B12 coenzyme) as shown in this map.

## Modules complete in this genome
Heme biosynthesis, animals and fungi, glycine => heme (M00868)

## Related pathways
Purine metabolism; Alanine, aspartate and glutamate metabolism; Glycine, serine and threonine metabolism; Riboflavin metabolism

## References
Woodcock SC et al. Effect of mutations in the transmethylase and dehydrogenase/chelatase domains of sirohaem synthase (CysG) on sirohaem and cobalamin biosynthesis. Biochem J 330:121-9 (1998) PMID:9461500
Johansson P and Hederstedt L. Organization of genes for tetrapyrrole biosynthesis in gram--positive bacteria. Microbiology 145 ( Pt 3):529-38 (1999) doi:10.1099/13500872-145-3-529
Maggio-Hall LA and Escalante-Semerena JC. In vitro synthesis of the nucleotide loop of cobalamin by Salmonella typhimurium enzymes. Proc Natl Acad Sci USA 96:11798-803 (1999) doi:10.1073/pnas.96.21.11798
Roper JM et al. The enigma of cobalamin (Vitamin B12) biosynthesis in Porphyromonas gingivalis. Identification and characterization of a functional corrin pathway. J Biol Chem 275:40316-23 (2000) doi:10.1074/jbc.M007146200
Scott AI and Roessner CA. Biosynthesis of cobalamin (vitamin B(12)). Biochem Soc Trans 30:613-20 (2002) doi:10.1042/bst0300613
Warren MJ et al. The biosynthesis of adenosylcobalamin (vitamin B12). Nat Prod Rep 19:390-412 (2002) doi:10.1039/b108967f
Roessner CA et al. Isolation and characterization of 14 additional genes specifying the anaerobic biosynthesis of cobalamin (vitamin B12) in Propionibacterium freudenreichii (P. shermanii). Microbiology 148:1845-53 (2002) doi:10.1099/00221287-148-6-1845
Frankenberg N et al. Functional genomic analysis of the HY2 family of ferredoxin-dependent bilin reductases from oxygenic photosynthetic organisms. Plant Cell 13:965-78 (2001) doi:10.1105/tpc.13.4.965
Chew AG and Bryant DA. Chlorophyll biosynthesis in bacteria: the origins of structural and functional diversity. Annu Rev Microbiol 61:113-29 (2007) doi:10.1146/annurev.micro.61.080706.093242
Frigaard NU et al. Chlorobium tepidum: insights into the structure, physiology, and metabolism of a green sulfur bacterium derived from the complete genome sequence. Photosynth Res 78:93-117 (2003) doi:10.1023/B:PRES.0000004310.96189.b4
Deery E et al. An enzyme-trap approach allows isolation of intermediates in cobalamin biosynthesis. Nat Chem Biol 8:933-40 (2012) doi:10.1038/nchembio.1086
Moore SJ et al. Elucidation of the anaerobic pathway for the corrin component of cobalamin (vitamin B12). Proc Natl Acad Sci U S A 110:14906-11 (2013) doi:10.1073/pnas.1308098110
